L-threonine biosynthesis in Salpingoeca rosetta

Class: Amino-acid biosynthesis. Proteins placed by automatic annotation (unreviewed entries).

Sub-pathway: L-threonine from L-aspartate
Step 2 of 5: aspartate-semialdehyde dehydrogenase (EC 1.2.1.11). Genes: PTSG_00591 (F2TWX0)
  L-aspartate 4-semialdehyde + phosphate + NADP(+) = 4-phospho-L-aspartate + NADPH + H(+) [RHEA:24284]
Step 3 of 5: homoserine dehydrogenase (EC 1.1.1.3). Genes: PTSG_12521 (F2UDS1)
  L-homoserine + NADP(+) = L-aspartate 4-semialdehyde + NADPH + H(+) [RHEA:15761]
Step 4 of 5: homoserine kinase (EC 2.7.1.39). Genes: PTSG_12606 (F2UH39)
  L-homoserine + ATP = O-phospho-L-homoserine + ADP + H(+) [RHEA:13985]

Not placed at a step:
Other members. Genes: PTSG_00824 (F2TXK7)
